Organism: Ziziphus jujuba
Source: PlantRegMap
Method: promoter scan with the factor's binding motif, no further support

Genes with the motif in their promoter (1469):
LOC107404604, LOC107429861, LOC107426948, LOC107425216, LOC107428517, LOC107427703, LOC107403739, LOC107428471, LOC107435837, LOC107434195, LOC107404216, LOC107435279, LOC107409565, LOC107408632, LOC107413198, LOC107419554, LOC107420893, LOC107414012, LOC107415955, LOC107416246, LOC107408528, LOC107405108, LOC107416838, LOC107406401, LOC107419295,
LOC107429592, LOC107426559, LOC107430599, LOC107409272, LOC107411408, LOC107428457, LOC107404061, LOC107420908, TRNAF-GAA, LOC107417297, LOC107415487, LOC107424083, LOC107415127, LOC107428602, LOC107431892, LOC107420316, LOC107423204, LOC107405223, LOC107411775, LOC107414869, LOC107433487, LOC107412303, LOC107434266, LOC107429333, LOC107417622,
LOC107404770, LOC107430259, LOC107407032, LOC107416318, LOC107411481, LOC107423884, LOC107404063, LOC107404931, LOC107430607, LOC107408775, LOC107433659, LOC107414323, LOC107435880, LOC107423920, LOC107412234, LOC107412084, LOC107414090, LOC107427088, LOC107418416, LOC107424797, LOC107432148, LOC107434073, LOC107405001, LOC107425880, LOC107429827,
LOC107425674, LOC107410751, LOC107434339, LOC107430744, LOC107409059, LOC107406089, LOC107404546, LOC107431374, LOC107423430, LOC107427442, LOC107422794, LOC107417144, LOC107435872, LOC107405246, LOC107429144, LOC107412559, LOC107404878, LOC107418646, LOC107421840, LOC107409585, LOC107434704, LOC107413195, LOC107409162, LOC107403280, LOC107424197,
LOC107416458, LOC107430221, LOC107425389, LOC107404956, LOC107426178, LOC107424099, LOC107430714, LOC107432565, LOC107404317, LOC107405244, LOC107413574, LOC107413744, TRNAR-UCG, LOC107408067, LOC107417789, LOC107427830, LOC107434804, LOC107406526, LOC107412477, LOC107406221, LOC107411814, LOC107405725, LOC107425950, LOC107414549, LOC107407331,
LOC107431349, LOC107429842, LOC107415854, LOC107420135, LOC107412569, LOC107427774, LOC107403361, LOC107435690, LOC107410435, LOC107413564, LOC107428742, LOC107427004, LOC107428312, LOC107415021, LOC107426629, LOC107403379, LOC107420616, LOC107404967, LOC107417450, LOC107409301, LOC107422553, LOC107414519, LOC107431401, LOC107414950, LOC107417368,
LOC107420939, LOC107416467, LOC107414989, LOC107417410, LOC107433525, TRNAE-UUC, LOC107429006, LOC107418545, LOC107405561, LOC107426721, LOC107433638, LOC107413861, LOC107410947, LOC107404687, LOC107418819, LOC107406063, LOC107408462, LOC107415446, LOC107418119, LOC107426410, LOC107433843, LOC107422190, LOC107426154, LOC107410856, LOC107413131,
LOC107413971, LOC107428580, LOC107411660, LOC107434175, LOC107406517, LOC107406545, LOC107426382, LOC107429358, LOC107413372, LOC107412501, LOC107428035, LOC107403865, LOC107414253, LOC107431585, LOC107405589, LOC107434930, LOC107432847, LOC107410655, LOC107431055, LOC107409121, LOC107428551, LOC107428560, LOC107422411, LOC107422520, LOC107426192,
LOC107405641, LOC107433107, LOC107417806, LOC107429495, LOC107406592, LOC107407646, LOC107434593, LOC107430423, LOC107420067, LOC107432705, LOC107404522, LOC107434445, LOC107434759, LOC107421188, LOC107425696, LOC107418194, LOC107435363, LOC107410771, LOC107427499, LOC107407140, LOC107406360, LOC107432673, LOC107430801, LOC107405991, LOC107413304,
LOC107422262, LOC107411441, LOC107403358, LOC107429869, LOC107421154, LOC107415930, LOC107421297, LOC107410941, LOC107415033, LOC107417732, LOC107410265, LOC107422105, LOC107432643, LOC107410674, LOC107430752, LOC107406548, LOC107433604, LOC107416905, LOC107419366, LOC107420840, LOC107411150, LOC107404544, LOC107405779, LOC107432811, LOC107435008,
LOC107415107, LOC107408189, LOC107418014, LOC107424513, LOC107428664, LOC107431033, LOC107410752, LOC107407270, LOC107413563, LOC107421746, LOC107421632, LOC107412668, LOC107414547, LOC107423582, LOC107418309, LOC107425267, LOC107416738, LOC107422357, LOC107412697, LOC107418981, LOC107411790, LOC107435413, LOC107424077, LOC107405944, LOC107406112,
LOC107429654, LOC107421931, LOC107415488, LOC107420237, LOC107417157, TRNAW-CCA, LOC107431271, LOC107405850, LOC107427892, LOC107403862, LOC107420024, LOC107424967, LOC107423324, LOC107431841, LOC107410559, LOC107420717, LOC107407385, LOC107417232, LOC107410717, LOC107426054, LOC107411458, LOC107406680, LOC107426232, LOC107419706, LOC107432240,
LOC107411623, LOC107414896, LOC107431705, LOC107435468, LOC107406589, LOC107421433, LOC107413339, LOC107411685, LOC107413909, LOC107415025, LOC107430139, LOC107416723, LOC107407384, LOC107415823, LOC107406373, LOC107418871, LOC107419031, LOC107411061, LOC107405874, LOC107416114, LOC107423762, LOC107430652, LOC107412570, LOC107434008, LOC107435523,
LOC107407379, LOC107414634, LOC107405037, LOC107426136, LOC107431574, LOC107417098, LOC107415952, LOC107420155, LOC107425292, LOC107420646, LOC107428787, LOC107408879, LOC107425300, LOC107413337, LOC107424989, LOC107414410, LOC107423275, LOC107403251, LOC107421902, LOC107432444, LOC107412810, LOC107410774, LOC107425471, LOC107417096, LOC107408215,
LOC107431663, LOC107429364, LOC107411681, LOC107404100, LOC107417429, LOC107424936, LOC107428366, LOC107419931, LOC107427495, LOC107419310, LOC107407033, LOC107431018, LOC107413573, LOC107417655, LOC107411381, LOC107419708, LOC107419229, LOC107427674, LOC107416053, LOC107433090, LOC107423911, LOC107433877, LOC107411656, LOC107425733, LOC107434172,
LOC107416801, LOC107403849, LOC107425323, LOC107427158, LOC107430637, LOC107414096, LOC107406555, LOC107429285, LOC107408847, LOC107419307, LOC107423159, LOC107422935, LOC107428799, LOC107429342, LOC107435101, LOC107422648, LOC107432111, LOC107410465, LOC107426924, LOC107413367, LOC107435029, LOC107429208, LOC107412918, LOC107432940, LOC107407388,
LOC107416442, LOC107410124, LOC107429311, LOC107433468, LOC107406455, LOC107426142, LOC107435384, LOC107407191, LOC107411907, LOC107413085, LOC107435568, LOC107429221, LOC107410629, LOC107431543, LOC107419544, LOC107435389, LOC107429112, LOC107417244, LOC107429705, LOC107417199, LOC107434098, LOC107409198, LOC107432539, LOC107419093, LOC107420091,
LOC107419082, LOC107426281, LOC107409037, LOC107404325, LOC107431622, LOC107403594, LOC107403319, LOC107409175, LOC107421107, LOC107420490, LOC107407662, LOC107413015, LOC107411024, LOC107404388, LOC107427873, LOC107423173, LOC107417089, LOC107404910, LOC107421474, LOC107432744, LOC107430010, LOC107425753, LOC107416807, LOC107413916, LOC107405025,
LOC107420076, LOC107405654, LOC107414449, LOC107429917, TRNAR-CCG, LOC107421147, LOC107418025, LOC107410884, LOC107419895, LOC107432218, LOC107423226, LOC107406346, LOC107423578, LOC107431185, LOC107432862, LOC107411823, LOC107421484, LOC107423969, LOC107417347, LOC107435721, LOC107432535, LOC107410881, LOC107409323, LOC107419257, LOC107427946,
LOC107435989, LOC107411331, LOC107411425, LOC107430229, LOC107408877, LOC107418923, LOC107411172, LOC107404742, LOC107423023, LOC107409381, LOC107431536, LOC107412997, LOC107422710, LOC107423631, LOC107414575, LOC107423237, LOC107405481, LOC107434384, LOC107423687, LOC107421155, LOC107432695, LOC107406247, LOC107433260, LOC107405945, LOC107423449,
LOC107429407, LOC107418839, LOC107415495, LOC107424610, LOC107408585, LOC107416460, LOC107423398, LOC107418639, LOC107413676, LOC107419115, LOC107433030, LOC107426554, LOC107422140, LOC107432398, LOC107408409, LOC107429866, LOC107433880, LOC107421461, LOC107429829, LOC107413375, LOC107422649, LOC107428170, LOC107426711, LOC107428993, LOC107404129,
LOC107407761, LOC107408557, LOC107426461, LOC107412178, LOC107428118, LOC107427429, LOC107429003, LOC107404346, LOC107403796, LOC107415329, LOC107412271, LOC107418151, LOC107430524, LOC107418346, LOC107430942, LOC107419762, LOC107418999, LOC107414632, LOC107421468, LOC107434908, LOC107423315, LOC107424024, LOC107421449, LOC107415668, LOC107405306,
LOC107430887, LOC107416459, LOC107422941, LOC107409173, LOC107428584, LOC107414307, LOC107430138, LOC107428502, LOC107432694, LOC107413149, LOC107414257, LOC107411208, LOC107403456, LOC107430851, LOC107411173, LOC107427134, LOC107410468, LOC107410241, LOC107418531, LOC107424135, LOC107418364, LOC107418554, LOC107405949, LOC107421033, LOC107405165,
LOC107404574, LOC107425867, LOC107404792, LOC107407008, LOC107416768, LOC107419035, LOC107425082, LOC107406349, LOC107404603, LOC107413777, LOC107406583, LOC107419910, LOC107408885, LOC107418411, LOC107425500, LOC107407708, LOC107424881, LOC107423827, LOC107414214, LOC107419684, LOC107428158, LOC107418259, LOC107423459, LOC107422469, LOC107425450,
LOC107413208, LOC107435129, LOC107422124, LOC107429181, LOC107429413, LOC107430235, LOC107411007, LOC107418727, LOC107425745, LOC107409203, LOC107429682, LOC107412671, LOC107404230, LOC107423682, LOC107424866, LOC107425060, LOC107435664, LOC107434672, LOC107428732, LOC107415167, LOC107430359, LOC107426287, LOC107423114, LOC107407895, LOC107407774,
LOC107427250, LOC107405231, LOC107421543, LOC107404511, LOC107428497, LOC107415803, LOC107432607, LOC107404101, LOC107427998, LOC107416697, LOC107432163, LOC107421768, LOC107421849, LOC107425065, LOC107435972, LOC107419761, LOC107420631, LOC107430895, LOC107405316, LOC107434323, LOC107421613, LOC107416265, LOC107434698, LOC107426902, LOC107434711,
LOC107410998, LOC107404382, LOC107426553, LOC107415792, LOC107407154, LOC107412794, LOC107422399, LOC107403892, LOC107425489, LOC107406762, LOC107432347, LOC107411499, LOC107434190, LOC107410915, LOC107417680, LOC107405482, LOC107412949, LOC107419127, LOC107430271, LOC107417895, LOC107407854, LOC107430195, LOC107413901, LOC107425361, LOC107403871,
LOC107411683, LOC107411781, LOC107408559, LOC107423142, LOC107430248, LOC107429604, LOC107407322, LOC107422856, LOC107424843, LOC107419332, LOC107405417, LOC107405826, LOC107430288, LOC107413026, LOC107418376, LOC107421210, LOC107415827, LOC107430188, LOC107408232, LOC107406413, LOC107403443, LOC107417104, LOC107412955, LOC107424341, LOC107418097,
LOC107432074, LOC107433322, LOC107431862, LOC107432442, LOC107432094, LOC107420634, LOC107419210, LOC107428272, LOC107433826, LOC107421318, LOC107408469, LOC107416621, LOC107434656, LOC107413847, LOC107423402, LOC107415113, LOC107406483, LOC107412091, LOC107429137, LOC107433744, LOC107426042, LOC107406419, LOC107420172, LOC107425705, LOC107425071,
LOC107415041, TRNAE-CUC, LOC107433401, LOC107427974, LOC107403362, LOC107425006, LOC107432838, LOC107411036, LOC107415089, LOC107430126, LOC107405390, LOC107421074, LOC107428772, LOC107417512, LOC107429077, LOC107435692, LOC107419649, LOC107427617, LOC107405759, LOC107414137, LOC107431466, LOC107415812, LOC107417689, LOC107435508, LOC107420704,
LOC107409829, LOC107415734, LOC107432872, LOC107422625, LOC107431518, LOC107435928, LOC107406011, LOC107418136, LOC107434652, LOC107434772, LOC107433156, LOC107432997, LOC107432332, LOC107431392, LOC107403708, LOC107419483, LOC107422391, LOC107411801, LOC107406831, LOC107422813, LOC107425672, LOC107425158, LOC107420343, LOC107425413, LOC107428786,
LOC107412210, LOC107421561, LOC107430940, LOC107426672, LOC107411413, TRNAN-GUU, LOC107416578, LOC107414657, LOC107410516, LOC107405856, LOC107403303, LOC107422492, LOC107406056, LOC107427215, LOC107418684, LOC107412964, LOC107406231, LOC107413048, LOC107427592, LOC107403529, LOC107428691, LOC107404663, LOC107407119, LOC107433204, LOC107414980,
LOC107406907, LOC107422579, LOC107420085, LOC107416546, LOC107418375, LOC107409308, LOC107420493, LOC107425069, LOC107412607, LOC107414127, LOC107426621, LOC107423588, LOC107420991, LOC107428087, LOC107433636, LOC107410542, LOC107411498, LOC107435851, LOC107432244, LOC107423644, LOC107425982, LOC107407947, LOC107428315, LOC107427576, LOC107403802,
LOC107414957, LOC107408718, LOC107408678, LOC107418363, LOC107434702, LOC107406343, LOC107406050, LOC107407081, LOC107435300, LOC107424003, LOC107435700, LOC107427862, LOC107422671, LOC107406525, LOC107403320, LOC107433676, LOC107421674, LOC107412051, LOC107424615, LOC107406609, LOC107423772, LOC107422938, LOC107411066, LOC107416273, LOC107416903,
LOC107430812, LOC107434587, LOC107426203, LOC107421322, LOC107427571, LOC107435289, LOC107426955, LOC107432852, LOC107426938, LOC107430115, LOC107435258, LOC107427220, LOC107414456, LOC107412521, LOC107426009, LOC107426298, LOC107427586, LOC107435203, LOC107409099, LOC107420529, LOC107415383, LOC107418526, LOC107420590, LOC107421782, LOC107420780,
LOC107407375, LOC107430991, LOC107432826, LOC107414123, LOC107407702, LOC107407707, LOC107421466, LOC107417690, LOC107405487, LOC107405690, LOC107405202, LOC107429395, LOC107423677, LOC107415862, LOC107422628, LOC107407866, LOC107410326, LOC107417234, LOC107427626, LOC107403627, LOC107415380, LOC107412316, LOC107429013, LOC107430044, LOC107430930,
LOC107432457, LOC107414444, LOC107412312, LOC107411826, LOC107407134, LOC107420232, LOC107405304, LOC107432702, LOC107424771, LOC107426984, LOC107413259, LOC107407342, LOC107429637, LOC107426633, LOC107434717, LOC107408733, LOC107421335, LOC107426448, LOC107416301, LOC107419177, LOC107407301, LOC107424002, LOC107421022, LOC107429641, LOC107420070,
LOC107432982, LOC107412028, LOC107407221, LOC107421932, LOC107408500, LOC107427941, LOC107413559, LOC107414167, LOC107407354, LOC107416272, LOC107413638, LOC107430041, LOC107435317, LOC107414982, LOC107411509, LOC107405642, LOC107419930, LOC107418388, LOC107426993, LOC107428090, LOC107432964, LOC107431911, LOC107430233, LOC107411067, LOC107433608,
LOC107416096, LOC107434268, LOC107420197, LOC107423448, LOC107415821, LOC107410872, LOC107411401, LOC107427386, LOC107404378, LOC107432612, LOC107412798, LOC107409033, LOC107420279, LOC107428746, LOC107406929, LOC107426247, LOC107426229, LOC107424677, LOC107421794, LOC107403956, LOC107415907, LOC107414481, LOC107435053, LOC107432609, LOC107407109,
LOC107430963, LOC107406201, LOC107429061, LOC107416554, LOC107430650, LOC107419316, LOC107428365, LOC107412847, LOC107414962, LOC107413708, LOC107414791, LOC107407892, LOC107410944, LOC107429818, LOC107428349, LOC107426168, LOC107422036, LOC107427644, LOC107420903, LOC107406615, LOC107422276, LOC107430330, LOC107415035, LOC107434404, LOC107423662,
LOC107416379, LOC107435016, LOC107430871, LOC107412712, LOC107421446, LOC107406521, LOC107429790, LOC107412789, LOC107434447, TRNAG-CCC, LOC107420622, LOC107416756, LOC107416411, LOC107413169, LOC107404358, LOC107425372, LOC107426496, LOC107413128, TRNAC-GCA, LOC107406188, LOC107410986, LOC107413324, LOC107423357, LOC107426780, LOC107415165,
LOC107428596, LOC107423659, LOC107425184, LOC107410723, LOC107419150, LOC107423264, LOC107434364, LOC107432787, LOC107432181, LOC107421307, LOC107414048, LOC107415256, LOC107426260, LOC107423803, LOC107414507, LOC107435273, LOC107435470, LOC107419284, LOC107432238, LOC107404062, LOC107420303, LOC107405093, LOC107427044, LOC107423838, LOC107422702,
LOC107430807, LOC107427740, LOC107419606, LOC107405995, LOC107429099, LOC107424454, LOC107408043, LOC107410365, LOC107405103, LOC107424837, LOC107405343, LOC107425993, LOC107413435, LOC107409488, LOC107425102, LOC107423943, LOC107428834, LOC107407145, LOC107430834, LOC107426996, LOC107421364, LOC107404315, LOC107421628, LOC107416763, LOC107404572,
LOC107423360, LOC107416233, LOC107404438, LOC107413943, LOC107417600, LOC107413028, LOC107415707, LOC107429612, LOC107410372, LOC107426744, LOC107407868, LOC107435990, LOC107432495, LOC107405853, LOC107407131, LOC107427709, LOC107420082, LOC107421367, LOC107434355, LOC107421330, LOC107423128, LOC107414292, LOC107420693, LOC107417353, LOC107414960,
LOC107420190, LOC107413529, LOC107428844, LOC107404300, LOC107407051, LOC107404059, LOC107410333, LOC107432764, LOC107426755, LOC107409505, LOC107424184, LOC107410296, LOC107410748, LOC107416324, LOC107417087, LOC107403332, LOC107413439, LOC107411860, LOC107406992, LOC107435845, LOC107427625, LOC107411384, LOC107430748, LOC107411937, LOC107405766,
LOC107427888, LOC107425839, LOC107414888, LOC107412621, LOC107419330, LOC107435028, LOC107433783, LOC107435890, LOC107429349, LOC107413662, LOC107434671, LOC107407569, LOC107407114, TRNAD-GUC, LOC107425517, LOC107404075, LOC107428363, LOC107433079, LOC107405761, LOC107420167, LOC107416895, LOC107411655, LOC107421642, LOC107431702, LOC107407280,
LOC107421832, LOC107419537, LOC107405986, LOC107407329, LOC107409947, LOC107434229, LOC107403691, LOC107411040, LOC107410424, LOC107420520, LOC107413510, LOC107415062, LOC107413921, LOC107431674, LOC107425003, LOC107411383, LOC107407365, LOC107421383, LOC107423698, LOC107420151, LOC107410346, LOC107408165, LOC107419459, LOC107431158, LOC107431054,
LOC107405139, LOC107414683, LOC107426353, LOC107428806, LOC107408529, LOC107419360, LOC107434037, LOC107419565, LOC107403410, LOC107406541, LOC107412076, LOC107418987, LOC107415964, LOC107433328, LOC107416165, LOC107413588, LOC107426355, LOC107404713, LOC107414502, LOC107429556, LOC107430245, LOC107412715, LOC107418647, LOC107406735, LOC107416529,
LOC107422590, LOC107421800, LOC107405141, LOC107417406, LOC107421760, LOC107421730, LOC107425924, LOC107417631, LOC107415773, LOC107428150, LOC107415179, LOC107433046, LOC107417555, LOC107404012, LOC107430721, LOC107422033, LOC107413834, LOC107425557, LOC107410264, LOC107412848, LOC107417295, LOC107405758, LOC107429435, LOC107434633, LOC107430224,
LOC107419808, LOC107405550, LOC107408440, LOC107414080, LOC107420992, LOC107404067, LOC107406994, LOC107420468, LOC107413123, LOC107413235, LOC107433730, LOC107403631, LOC107419001, LOC107418781, TRNAQ-UUG, LOC107432251, LOC107433122, LOC107424126, LOC107411329, LOC107433901, LOC107411669, LOC107426463, LOC107409841, LOC107405145, LOC107431606,
LOC107410160, LOC107429272, LOC107406758, LOC107411022, LOC107434607, LOC107432633, LOC107403501, LOC107415455, LOC107407700, LOC107410853, LOC107426846, LOC107412573, LOC107407413, LOC107424996, LOC107430567, LOC107423285, LOC107413209, TRNAL-CAG, LOC107408086, LOC107406443, LOC107420554, LOC107432342, LOC107425878, LOC107416971, LOC107422876,
LOC107430075, LOC107419126, LOC107426725, LOC107428557, LOC107403353, LOC107430150, LOC107411008, LOC107410815, LOC107417829, LOC107407363, LOC107413978, LOC107405436, LOC107407941, LOC107417988, LOC107413815, LOC107424978, LOC107418922, LOC107409390, LOC107411385, LOC107404561, LOC107403275, LOC107429216, LOC107416417, LOC107432848, LOC107413067,
LOC107406271, LOC107428204, LOC107430501, LOC107430105, LOC107434883, LOC107425107, LOC107423018, LOC107427490, LOC107414555, LOC107416482, LOC107423579, LOC107415607, LOC107424741, LOC107408188, LOC107432383, LOC107417433, LOC107421339, LOC107429671, LOC107408436, LOC107425243, LOC107431883, LOC107429595, LOC107424469, LOC107428752, LOC107434228,
LOC107425095, LOC107424652, LOC107428328, LOC107423972, LOC107406338, LOC107434744, LOC107410907, LOC107426277, LOC107435188, LOC107433436, LOC107423788, LOC107428507, LOC107432045, LOC107430719, LOC107431507, LOC107413251, LOC107406532, LOC107417983, LOC107421007, LOC107423328, LOC107411450, LOC107405615, LOC107428713, LOC107431937, LOC107407297,
LOC107421976, LOC107427479, LOC107425571, LOC107412882, LOC107409259, LOC107417375, LOC107405107, LOC107422231, LOC107403731, LOC107419946, LOC107424394, LOC107432658, LOC107433240, LOC107414113, LOC107430339, LOC107414437, LOC107414655, LOC107432191, LOC107411060, LOC107428010, LOC107428737, LOC107420377, LOC107422466, LOC107408850, LOC107411435,
LOC107411533, LOC107427439, LOC107430383, LOC107427124, LOC107434337, LOC107406359, LOC107429206, LOC107428592, LOC107406500, LOC107420028, LOC107430412, LOC107417348, LOC107431961, LOC107411825, LOC107426179, LOC107432057, LOC107413458, LOC107412710, LOC107435878, LOC107410375, LOC107406340, LOC107416215, LOC107427790, LOC107432096, LOC107426628,
LOC107435676, LOC107411252, LOC107421283, LOC107413135, LOC107406173, LOC107424040, LOC107405285, LOC107425843, LOC107405578, LOC107418782, LOC107426177, LOC107405603, LOC107406491, LOC107420496, LOC107414770, LOC107415462, LOC107427593, LOC107431341, LOC107422377, LOC107431060, LOC107427654, LOC107410331, LOC107416142, LOC107425722, LOC107423121,
LOC107422721, LOC107427321, LOC107411309, LOC107417313, LOC107415434, LOC107432526, LOC107423487, LOC107417360, LOC107422393, LOC107421463, LOC107416953, LOC107422068, LOC107415184, LOC107429948, LOC107421329, LOC107433891, LOC107424276, LOC107427763, LOC107420690, LOC107419280, LOC107405736, LOC107423541, LOC107404377, LOC107420494, LOC107414311,
LOC107424037, LOC107420157, LOC107427142, LOC107409436, LOC107431262, LOC107433617, LOC107422939, LOC107405873, LOC107414240, LOC107422972, LOC107414133, LOC107427093, LOC107426445, LOC107428419, LOC107434271, LOC107416992, LOC107413805, LOC107419932, LOC107434072

Regulon: LOC107420333 targets
Product: B3 domain-containing protein REM16
